Organism: Bifidobacterium catulorum. Proteins placed by automatic annotation (unreviewed entries).

Sub-pathway: nicotinate D-ribonucleotide from nicotinate
Step 1 of 1: nicotinate phosphoribosyltransferase (EC 6.3.4.21). Genes: DF200_04830 (A0A2U2MSY9)
  5-phospho-alpha-D-ribose 1-diphosphate + nicotinate + ATP + H2O = nicotinate beta-D-ribonucleotide + ADP + phosphate + diphosphate [RHEA:36163]

Sub-pathway: deamido-NAD(+) from nicotinate D-ribonucleotide
Step 1 of 1: nicotinate-nucleotide adenylyltransferase (EC 2.7.7.18). Genes: nadD (DF200_07535, A0A2U2MRJ8)
  nicotinate beta-D-ribonucleotide + ATP + H(+) = deamido-NAD(+) + diphosphate [RHEA:22860]

Sub-pathway: NAD(+) from deamido-NAD(+) (L-Gln route)
Step 1 of 1: NAD(+) synthase (glutamine-hydrolyzing) (EC 6.3.5.1). Genes: nadE (DF200_09695, A0A2U2MQB7)
  deamido-NAD(+) + L-glutamine + ATP + H2O = L-glutamate + AMP + diphosphate + NAD(+) + H(+) [RHEA:24384]

Pathway: NAD(+) biosynthesis (cofactor biosynthesis) in Bifidobacterium catulorum.
